Pathway: Pentose phosphate pathway - Microbacterium sediminis
KEGG pathway msed00030
Organism: Microbacterium sediminis (Prokaryotes > Bacteria > Actinomycetota > Microbacterium)
The steps and any description are KEGG's general ones. This genome's genes are matched to them by orthology.
Class: Metabolism > Carbohydrate metabolism

[Pentose phosphate pathway (Pentose phosphate cycle) (module M00004, complete in this genome)]
Step 1: beta-D-Glucose 6-phosphate => D-Glucono-1,5-lactone 6-phosphate. beta-D-Glucose 6-phosphate + NADP+ <=> D-Glucono-1,5-lactone 6-phosphate + NADPH + H+ (R02736, EC 1.1.1.363, 1.1.1.49). Catalysed by glucose-6-phosphate 1-dehydrogenase: E3O41_06080. Alternatively: beta-D-Glucose 6-phosphate + NAD+ <=> D-Glucono-1,5-lactone 6-phosphate + NADH + H+ (R10907, EC 1.1.1.363). Catalysed by glucose-6-phosphate 1-dehydrogenase: E3O41_06080.
Step 2: D-Glucono-1,5-lactone 6-phosphate => 6-Phospho-D-gluconate. D-Glucono-1,5-lactone 6-phosphate + H2O <=> 6-Phospho-D-gluconate (R02035, EC 3.1.1.31). Catalysed by 6-phosphogluconolactonase: pgl (E3O41_06070).
Step 3: 6-Phospho-D-gluconate => D-Ribulose 5-phosphate. 6-Phospho-D-gluconate + NADP+ <=> D-Ribulose 5-phosphate + CO2 + NADPH + H+ (R01528, EC 1.1.1.44). Catalysed by 6-phosphogluconate dehydrogenase: gndA (E3O41_04740). Alternatively: 6-Phospho-D-gluconate + NAD+ <=> D-Ribulose 5-phosphate + CO2 + NADH + H+ (R10221, EC 1.1.1.343). Catalysed by 6-phosphogluconate dehydrogenase: gndA.
Step 4: D-Ribulose 5-phosphate <=> D-Xylulose 5-phosphate (R01529, EC 5.1.3.1). Catalysed by ribulose-phosphate 3-epimerase: rpe (E3O41_06555).
Step 5: From the product of step 3: D-Ribulose 5-phosphate <=> D-Ribose 5-phosphate. D-Ribose 5-phosphate <=> D-Ribulose 5-phosphate (R01056, EC 5.3.1.6). Catalysed by ribose 5-phosphate isomerase B: E3O41_06260.
Step 6: D-Ribose 5-phosphate + D-Xylulose 5-phosphate <=> Sedoheptulose 7-phosphate + D-Glyceraldehyde 3-phosphate. Sedoheptulose 7-phosphate + D-Glyceraldehyde 3-phosphate <=> D-Ribose 5-phosphate + D-Xylulose 5-phosphate (R01641, EC 2.2.1.1). Catalysed by transketolase: E3O41_03680, E3O41_03685, E3O41_06095.
Step 7: Sedoheptulose 7-phosphate + D-Glyceraldehyde 3-phosphate <=> D-Erythrose 4-phosphate + D-Fructose 6-phosphate (R08575, EC 2.2.1.2). Catalysed by transaldolase: tal (E3O41_06090).
Step 8: D-Erythrose 4-phosphate + D-Xylulose 5-phosphate <=> D-Fructose 6-phosphate + D-Glyceraldehyde 3-phosphate. D-Fructose 6-phosphate + D-Glyceraldehyde 3-phosphate <=> D-Erythrose 4-phosphate + D-Xylulose 5-phosphate (R01067, EC 2.2.1.1). Catalysed by transketolase: E3O41_03680, E3O41_03685, E3O41_06095.
Step 9: D-Fructose 6-phosphate <=> alpha-D-Glucose 6-phosphate. alpha-D-Glucose 6-phosphate <=> D-Fructose 6-phosphate (R13199, EC 5.3.1.9). Catalysed by glucose-6-phosphate isomerase: E3O41_06085; glucose-6-phosphate isomerase, archaeal: E3O41_04310.
Step 10: alpha-D-Glucose 6-phosphate <=> beta-D-Glucose 6-phosphate (R02739, EC 5.3.1.9). Catalysed by glucose-6-phosphate isomerase: E3O41_06085; glucose-6-phosphate isomerase, archaeal: E3O41_04310.

[Formaldehyde assimilation, ribulose monophosphate pathway (module M00345, partly present)]
Step 1: D-Ribulose 5-phosphate + Formaldehyde <=> D-arabino-Hex-3-ulose 6-phosphate. Reaction R05338. No gene is listed for this step.
Step 2: D-arabino-Hex-3-ulose 6-phosphate <=> D-Fructose 6-phosphate. Reaction R05339. No gene is listed for this step.
Step 3: D-Fructose 6-phosphate => D-Fructose 1,6-bisphosphate. ATP + D-Fructose 6-phosphate <=> ADP + D-Fructose 1,6-bisphosphate (R00756, EC 2.7.1.11). Catalysed by ATP-dependent phosphofructokinase / diphosphate-dependent phosphofructokinase: E3O41_04350.
Step 4: D-Fructose 1,6-bisphosphate <=> D-Glyceraldehyde 3-phosphate. D-Fructose 1,6-bisphosphate <=> Glycerone phosphate + D-Glyceraldehyde 3-phosphate (R01068, EC 4.1.2.13). Catalysed by fructose-bisphosphate aldolase, class II: fbaA (E3O41_05315).

[Further reactions]
  2-Dehydro-3-deoxy-6-phospho-D-gluconate <=> D-Glyceraldehyde 3-phosphate + Pyruvate (R05605, EC 4.1.2.14). Catalysed by 2-dehydro-3-deoxyphosphogluconate aldolase / (4S)-4-hydroxy-2-oxoglutarate aldolase: eda (E3O41_04315), eda (E3O41_12970).
  D-Ribose 5-phosphate <=> 5-Phospho-alpha-D-ribose 1-diphosphate. ATP + D-Ribose 5-phosphate <=> AMP + 5-Phospho-alpha-D-ribose 1-diphosphate (R01049, EC 2.7.6.1). Catalysed by ribose-phosphate pyrophosphokinase: E3O41_04690.
  2-Dehydro-3-deoxy-D-gluconate => 2-Dehydro-3-deoxy-6-phospho-D-gluconate. ATP + 2-Dehydro-3-deoxy-D-gluconate <=> ADP + 2-Dehydro-3-deoxy-6-phospho-D-gluconate (R01541, EC 2.7.1.45). Catalysed by 2-dehydro-3-deoxygluconokinase: E3O41_12975.
  D-Fructose 6-phosphate <=> D-Fructose 1,6-bisphosphate. Diphosphate + D-Fructose 6-phosphate <=> Orthophosphate + D-Fructose 1,6-bisphosphate (R00764, EC 2.7.1.90). Catalysed by ATP-dependent phosphofructokinase / diphosphate-dependent phosphofructokinase: E3O41_04350.
  D-Fructose 1,6-bisphosphate => D-Fructose 6-phosphate. D-Fructose 1,6-bisphosphate + H2O <=> D-Fructose 6-phosphate + Orthophosphate (R00762, EC 3.1.3.11). Catalysed by fructose-1,6-bisphosphatase II: glpX (E3O41_05320).
  alpha-D-Glucose 6-phosphate <=> beta-D-Fructose 6-phosphate (R02740, EC 5.3.1.9). Catalysed by glucose-6-phosphate isomerase: E3O41_06085; glucose-6-phosphate isomerase, archaeal: E3O41_04310.
  D-Gluconic acid => 6-Phospho-D-gluconate. ATP + D-Gluconic acid <=> ADP + 6-Phospho-D-gluconate (R01737, EC 2.7.1.12). Catalysed by gluconokinase: E3O41_00660.
  D-Ribose <=> D-Ribose 5-phosphate. ATP + D-Ribose <=> ADP + D-Ribose 5-phosphate (R01051, EC 2.7.1.15). Catalysed by ribokinase: E3O41_01695.
  alpha-D-Ribose 1-phosphate <=> D-Ribose 5-phosphate (R01057, EC 5.4.2.2). Catalysed by phosphoglucomutase: E3O41_12230.
  2-Deoxy-D-ribose 5-phosphate <=> D-Glyceraldehyde 3-phosphate. 2-Deoxy-D-ribose 5-phosphate <=> D-Glyceraldehyde 3-phosphate + Acetaldehyde (R01066, EC 4.1.2.4). Catalysed by deoxyribose-phosphate aldolase: deoC (E3O41_04235).
  Deoxyribose <=> 2-Deoxy-D-ribose 5-phosphate. 2-Deoxy-D-ribose 5-phosphate + ADP <=> Deoxyribose + ATP (R02750, EC 2.7.1.15). Catalysed by ribokinase: E3O41_01695.
  D-Ribose 1,5-bisphosphate => 5-Phospho-alpha-D-ribose 1-diphosphate. D-Ribose 1,5-bisphosphate + ATP <=> 5-Phospho-alpha-D-ribose 1-diphosphate + ADP (R06836, EC 2.7.4.23). Catalysed by ribose 1,5-bisphosphokinase: phnN (E3O41_02920).

[Modules complete in this genome]
  Pentose phosphate pathway (Pentose phosphate cycle) (M00004)
  PRPP biosynthesis, ribose-5P => PRPP (M00005)
  Pentose phosphate pathway, oxidative phase, glucose-6P => ribulose-5P (M00006)
  Pentose phosphate pathway, non-oxidative phase, fructose-6P => ribose-5P (M00007)
